Na+-translocating Fd:NADH oxidoreductase in Desulforapulum autotrophicum HRM2

Genome GCF_000020365.1 (Thermodesulfobacteriota); 6 of 6 orthologous groups present.

- RnfA, Na+-translocating ferredoxin:NAD+ oxidoreductase RNF, RnfA subunit (COG4657; EC 7.2.1.2): HRM2_RS11830 (WP_015904244.1, 259 aa), HRM2_RS15850 (WP_015905053.1, 191 aa)
- RnfB, Na+-translocating ferredoxin:NAD+ oxidoreductase RNF, RnfB subunit (COG2878; EC 7.2.1.2): HRM2_RS08405 (WP_015903584.1, 689 aa), HRM2_RS10580 (WP_041273201.1, 368 aa), HRM2_RS11835 (WP_015904245.1, 273 aa), HRM2_RS15855 (WP_015905054.1, 690 aa)
- RnfC, Na+-translocating ferredoxin:NAD+ oxidoreductase  RNF, RnfC subunit (COG4656; EC 7.2.1.2): HRM2_RS05875 (WP_015903088.1, 270 aa), HRM2_RS11810 (WP_232364258.1, 461 aa), HRM2_RS15830 (WP_015905049.1, 426 aa)
- RnfD, Na+-translocating ferredoxin:NAD+ oxidoreductase  RNF, RnfD subunit (COG4658; EC 7.2.1.2): HRM2_RS11815 (WP_015904241.1, 328 aa), HRM2_RS15835 (WP_015905050.1, 322 aa)
- RnfE, Na+-translocating ferredoxin:NAD+ oxidoreductase  RNF, RnfE subunit (COG4660; EC 7.2.1.2): HRM2_RS11825 (WP_015904243.1, 205 aa), HRM2_RS15845 (WP_015905052.1, 197 aa)
- RnfG, Na+-translocating ferredoxin:NAD+ oxidoreductase RNF, RnfG subunit (COG4659; EC 7.2.1.2): HRM2_RS11820 (WP_015904242.1, 217 aa), HRM2_RS15840 (WP_015905051.1, 197 aa)
